Gut microbiome atlas model msp_1880: D-Glutamine and D-glutamate metabolism
Organism: unclassified Phascolarctobacterium (metagenomic species pangenome msp_1880)
3 reactions.
The model file names no subsystems; reactions are grouped by the subsystem or pathway that their identifiers have in BiGG, VMH, KEGG or MetaCyc, so a group may be only a fragment of its pathway.

1. L-Glutamate racemase, EC 5.1.1.3
   L-Glutamate <=> D-Glutamate  (cytosol)

2. UDP-N-acetylmuramoyl-L-alanine:D-glutamate ligase(ADP-forming), EC 6.3.2.9
   ATP + D-Glutamate + UDP-N-acetylmuramoyl-L-alanine => ADP + Phosphate + H+ + UDP-N-acetylmuramoyl-L-alanyl-D-glutamate  (cytosol)

3. UDP-N-acetylmuramate:L-alanine ligase (ADP-forming), EC 6.3.2.8
   ATP + L-Alanine + UDP-MurNAc => ADP + Phosphate + H+ + UDP-N-acetylmuramoyl-L-alanine  (cytosol)